# Selenocompound metabolism - Pyramidobacter sp. YE332
KEGG pathway pyy00450
Organism: Pyramidobacter sp. YE332 (Prokaryotes > Bacteria > Synergistota > Pyramidobacter)
Derived from the reference map by orthology, which does not show that the pathway is active here.
Class: Metabolism > Metabolism of other amino acids

Reactions
L-Selenocysteine => L-Alanine + Hydrogen selenide. L-Selenocysteine + Reduced acceptor <=> Hydrogen selenide + L-Alanine + Acceptor (R03599, EC 4.4.1.16). Catalysed by cysteine desulfurase / selenocysteine lyase: RAH42_10345.
Hydrogen selenide => Selenophosphoric acid. ATP + Hydrogen selenide + H2O <=> AMP + Selenophosphoric acid + Orthophosphate (R03595, EC 2.7.9.3). Catalysed by selenide, water dikinase: selD (RAH42_02810).
L-Seryl-tRNA(Sec) + Selenophosphoric acid => L-Selenocysteinyl-tRNA(Sec). L-Seryl-tRNA(Sec) + Selenophosphoric acid <=> L-Selenocysteinyl-tRNA(Sec) + Orthophosphate (R08219, EC 2.9.1.1). Catalysed by L-seryl-tRNA(Ser) seleniumtransferase: selA (RAH42_08555).
L-Selenocystathionine => Selenohomocysteine. L-Selenocystathionine + H2O <=> Selenohomocysteine + Ammonia + Pyruvate (R04941, EC 4.4.1.13). Catalysed by cysteine-S-conjugate beta-lyase: RAH42_02675.
Selenohomocysteine => L-Selenomethionine. Selenohomocysteine + 5-Methyltetrahydropteroyltri-L-glutamate <=> L-Selenomethionine + Tetrahydropteroyltri-L-glutamate (R09365, EC 2.1.1.13). Catalysed by 5-methyltetrahydrofolate--homocysteine methyltransferase: RAH42_09210.
L-Selenomethionine => Selenomethionyl-tRNA(Met). ATP + L-Selenomethionine + tRNA(Met) <=> AMP + Diphosphate + Selenomethionyl-tRNA(Met) (R04773, EC 6.1.1.10). Catalysed by methionyl-tRNA synthetase: metG (RAH42_11145).
Selenite => Hydrogen selenide. Hydrogen selenide + 3 NADP+ + 3 H2O <=> Selenite + 3 NADPH + 5 H+ (R03596, EC 1.8.1.9). Catalysed by thioredoxin reductase (NADPH): RAH42_03480, RAH42_09375.
Methylselenic acid => Methaneselenol. 2 NADPH + 2 H+ + Methylselenic acid <=> 2 NADP+ + 2 H2O + Methaneselenol (R09372, EC 1.8.1.9). Catalysed by thioredoxin reductase (NADPH): RAH42_03480, RAH42_09375.
